Ergosterol biosynthesis in Periconia macrospinosa

Class: Steroid metabolism. Proteins placed by automatic annotation (unreviewed entries).

Other members. Genes: DM02DRAFT_651350 (A0A2V1E2H6)
